AGORA2 Arcanobacterium haemolyticum DSM 20595: Nucleotide interconversion
Organism: Arcanobacterium haemolyticum DSM 20595
64 reactions and 34 genes.

- ATP + Deoxycytidine <=> ADP + dCMP + H+ in the cytosol. deoxycytidine kinase (EC 2.7.1.74), no gene assigned.
- ATP + dCMP <=> ADP + dCDP in the cytosol. Cytidylate Kinase (dCMP) (EC 2.7.4.13, 2.7.4.14, 2.7.4.25), encoded by g.2746.peg.1255. Rhea 25097; KEGG R01665; MetaNetX MNXR97053.
- AMP + dCTP <=> ADP + dCDP in the cytosol. adenylate kinase (dCTP), encoded by 644284.3.1330_17.peg.
- ATP + dCDP <=> ADP + dCTP in the cytosol. Nucleoside-Diphosphate Kinase (ATP:dCDP) (EC 2.7.4.6), encoded by g.2746.peg.1230. Rhea 27681; KEGG R02326; MetaNetX MNXR101939.
- dCTP + H2O + H+ => dUTP + Ammonium in the cytosol. dCTP deaminase (EC 3.5.4.13), encoded by g.2746.peg.956. Rhea 22683; KEGG R02325; MetaNetX MNXR97201.
- AMP + dUTP <=> ADP + dUDP in the cytosol. adenylate kinase (dUTP), encoded by 644284.3.1330_17.peg.
- ATP + dUDP <=> ADP + dUTP in the cytosol. Nucleoside-Diphosphate Kinase (ATP:dUDP) (EC 2.7.4.6), encoded by g.2746.peg.1230. Rhea 28585; KEGG R02331; MetaNetX MNXR101938.
- ATP + dUMP <=> ADP + dUDP in the cytosol. ATP:dUMP Phosphotransferase (EC 3.2.1.18), encoded by g.2746.peg.1143. MetaNetX MNXR70065.
- AMP + ATP <=> 2 ADP in the cytosol. Adenylate Kinase (EC 2.7.4.3), encoded by 644284.3.1330_17.peg. Rhea 12976; KEGG R00127; MetaNetX MNXR95450.
- AMP + GTP <=> ADP + GDP in the cytosol. Adentylate Kinase (GTP) (EC 2.7.4.10, 2.7.4.4), encoded by 644284.3.1330_17.peg. MetaNetX MNXR95452.
- ATP => 3,5-cyclic AMP(1-) + Diphosphate in the cytosol. Adenylate Cyclase (EC 4.6.1.1), encoded by g.2746.peg.459 or g.2746.peg.459. Rhea 15392; KEGG R00089; MetaNetX MNXR95444.
- ADPribose + H2O => AMP + 2 H+ + alpha-D-Ribose 5-phosphate in the cytosol. ADPribose Diphosphatase (EC 3.6.1.13), encoded by g.2746.peg.1374 or g.2746.peg.871. MetaNetX MNXR95480.
- L-aspartate + GTP + IMP => N6-(1,2-Dicarboxyethyl)-AMP + GDP + 2 H+ + phosphate in the cytosol. Adenylosuccinate Synthase (EC 6.3.4.4), encoded by 644284.3.1158.peg. Rhea 15756; KEGG R01135; MetaNetX MNXR95495.
- H2O + adenosine 3,5-bismonophosphate(4-) => AMP + phosphate in the cytosol. 3, 5-Bisphosphate Nucleotidase (EC 3.1.3.7, 3.1.3.97), no gene assigned. Rhea 10043; KEGG R00188; MetaNetX MNXR96321.
- ATP + CMP <=> ADP + CDP in the cytosol. Cytidylate Kinase (CMP) (EC 2.7.4.14, 2.7.4.25), encoded by g.2746.peg.1255. Rhea 11603; KEGG R00512; MetaNetX MNXR97047.
- AMP + CTP <=> ADP + CDP in the cytosol. adenylate kinase (CTP), encoded by 644284.3.1330_17.peg.
- ATP + CDP <=> ADP + CTP in the cytosol. Nucleoside-Diphosphate Kinase (ATP:CDP) (EC 2.7.4.6), encoded by g.2746.peg.1230. Rhea 25240; KEGG R00570; MetaNetX MNXR101936.
- CTP + H2O + H+ => Ammonium + UTP in the cytosol. dCTP deaminase (EC 3.5.4.13), encoded by g.2746.peg.956. MetaNetX MNXR82167.
- ATP + Ammonium + UTP => ADP + CTP + 2 H+ + phosphate in the cytosol. CTP Synthase (NH3) (EC 6.3.4.2), encoded by g.2746.peg.660. Rhea 16600; KEGG R00571; MetaNetX MNXR96944.
- CTP + Reduced thioredoxin => dCTP + H2O + Oxidized thioredoxin in the cytosol. ribonucleoside-triphosphate reductase (CTP) (EC 1.17.4.2), encoded by g.2746.peg.191. KEGG R02022; MetaNetX MNXR104076.
- ATP + UDP <=> ADP + UTP in the cytosol. Nucleoside-Diphosphate Kinase (ATP:UDP) (EC 2.7.4.6), encoded by 644284.3.543_16.peg. Rhea 25101; KEGG R00156; MetaNetX MNXR101935.
- Reduced thioredoxin + UTP => dUTP + H2O + Oxidized thioredoxin in the cytosol. ribonucleoside-triphosphate reductase (UTP) (EC 1.17.4.2), encoded by g.2746.peg.191. KEGG R02023; MetaNetX MNXR104079.
- AMP + UTP <=> ADP + UDP in the cytosol. Uridine triphosphate:AMP phosphotransferase (EC 2.7.4.10), encoded by 644284.3.1330_17.peg. MetaNetX MNXR73615.
- CDP + Reduced thioredoxin => dCDP + H2O + Oxidized thioredoxin in the cytosol. Ribonucleoside-Diphosphate Reductase (CDP) (EC 1.17.4.1), encoded by g.2746.peg.228 and g.2746.peg.513 and g.2746.peg.84. KEGG R02024; MetaNetX MNXR104064.
- ATP + Deoxyuridine => ADP + dUMP + H+ in the cytosol. Deoxyuridine Kinase (ATP:Deoxyuridine) (EC 2.7.1.145, 2.7.1.21), encoded by g.2746.peg.1158. Rhea 28209; KEGG R02099; MetaNetX MNXR97817.
- dUMP + 5,10-Methylenetetrahydrofolate => 7,8-Dihydrofolate + dTMP in the cytosol. Thymidylate Synthase (EC 2.1.1.45), encoded by 644284.3.402_20.peg. KEGG R02101; MetaNetX MNXR104889.
- ATP + dTMP => ADP + dTDP in the cytosol. DTMP Kinase (EC 2.7.4.12, 2.7.4.13, 2.7.4.9), encoded by g.2746.peg.73. Rhea 13520; KEGG R02094; MetaNetX MNXR97804.
- AMP + dTTP <=> ADP + dTDP in the cytosol. adenylate kinase (dTTP), encoded by 644284.3.1330_17.peg.
- ATP + dTDP <=> ADP + dTTP in the cytosol. Nucleoside-Diphosphate Kinase (ATP:dTDP) (EC 2.7.4.6), encoded by g.2746.peg.1230. Rhea 27685; KEGG R02093; MetaNetX MNXR101937.
- Deoxyuridine + phosphate <=> 2-Deoxy-D-ribose 1-phosphate + uracil in the cytosol. Deoxyuridine Phosphorylase (EC 2.4.2.1, 2.4.2.2, 2.4.2.3, 2.4.2.4), encoded by g.2746.peg.585 or g.2746.peg.1534. Rhea 22827; KEGG R02484; MetaNetX MNXR97818.
- H2O + IMP + NAD+ => H+ + NADH + Xanthosine 5-phosphate in the cytosol. IMP Dehydrogenase (EC 1.1.1.205), encoded by 644284.3.1276_19.peg. Rhea 11711; KEGG R01130; MetaNetX MNXR100830.
- ATP + L-glutamine + H2O + Xanthosine 5-phosphate => AMP + L-glutamate + GMP + 2 H+ + Diphosphate in the cytosol. GMP Synthase (EC 6.3.5.2), encoded by 644284.3.1159_17.peg or 644284.3.1285_17.peg or 644284.3.1289_17.peg. Rhea 11683; KEGG R01231; MetaNetX MNXR100384.
- ATP + GMP <=> ADP + GDP in the cytosol. Guanylate Kinase (GMP:ATP) (EC 2.7.4.8), encoded by g.2746.peg.1143 or g.2746.peg.1143. Rhea 20783; KEGG R00332; MetaNetX MNXR100144.
- dATP + GMP <=> dADP + GDP in the cytosol. guanylate kinase (GMPdATP) (EC 2.7.4.8), encoded by g.2746.peg.1143. MetaNetX MNXR69139.
- AMP + dATP <=> ADP + dADP in the cytosol. adenylate kinase (dATP), encoded by 644284.3.1330_17.peg.
- ATP + dADP <=> ADP + dATP in the cytosol. Nucleoside-Diphosphate Kinase (ATP:dADP) (EC 2.7.4.6), encoded by g.2746.peg.1230. Rhea 27677; KEGG R01137; MetaNetX MNXR101940.
- ATP + dAMP(2-) <=> ADP + dADP in the cytosol. ATP:AMP Phosphotransferase Ec:2.7.4.11, encoded by g.2746.peg.512. MetaNetX MNXR68634.
- GMP + H2O => Guanosine + phosphate in the cytosol. 5-Nucleotidase (GMP) (EC 3.1.3.5), encoded by g.2746.peg.364 or g.2746.peg.677 or g.2746.peg.220. Rhea 27717; KEGG R01227; MetaNetX MNXR100381.
- H2O + Xanthosine 5-phosphate => phosphate + xanthosine in the cytosol. 5-Nucleotidase (XMP) (EC 3.1.3.5), encoded by g.2746.peg.220 or g.2746.peg.677 or g.2746.peg.364. Rhea 28533; KEGG R02719; MetaNetX MNXR102029.
- phosphate + xanthosine <=> alpha-D-Ribose 1-phosphate + Xanthine in the cytosol. Purine-Nucleoside Phosphorylase (Xanthosine) (EC 2.4.2.-, 2.4.2.1), encoded by g.2746.peg.1534 or g.2746.peg.585. Rhea 27641; KEGG R02297; MetaNetX MNXR103349.
- Adenosine + phosphate <=> Adenine + alpha-D-Ribose 1-phosphate in the cytosol. Purine-Nucleoside Phosphorylase (Adenosine) (EC 2.4.2.1), encoded by g.2746.peg.585 or g.2746.peg.1534. Rhea 27645; KEGG R01561; MetaNetX MNXR103343.
- ATP + GDP <=> ADP + GTP in the cytosol. Nucleoside-Diphosphate Kinase (ATP:GDP) (EC 2.7.4.6), encoded by g.2746.peg.1230. Rhea 27689; KEGG R00330; MetaNetX MNXR96119.
- AMP + H2O => Adenosine + phosphate in the cytosol. 5-Nucleotidase (AMP) (EC 3.1.3.5), encoded by g.2746.peg.220 or g.2746.peg.364 or g.2746.peg.677. Rhea 29378; KEGG R00183; MetaNetX MNXR102037.
- Adenosine + ATP => ADP + AMP + H+ in the cytosol. Adenosine Kinase (EC 2.7.1.20, 2.7.1.74), encoded by g.2746.peg.1317. Rhea 20827; KEGG R00185; MetaNetX MNXR95456.
- ADP + Reduced thioredoxin => dADP + H2O + Oxidized thioredoxin in the cytosol. Ribonucleoside-Diphosphate Reductase (ADP) (EC 1.17.4.1), encoded by g.2746.peg.228 and g.2746.peg.513 and g.2746.peg.84. KEGG R02017; MetaNetX MNXR104060.
- GDP + Reduced thioredoxin => dGDP + H2O + Oxidized thioredoxin in the cytosol. Ribonucleoside-Diphosphate Reductase (GDP) (EC 1.17.4.1), encoded by g.2746.peg.228 and g.2746.peg.84 and g.2746.peg.513. KEGG R02019; MetaNetX MNXR104062.
- AMP + dGTP <=> ADP + dGDP in the cytosol. adenylate kinase (dGTP), encoded by 644284.3.1330_17.peg.
- ATP + dGMP <=> ADP + dGDP in the cytosol. Deoxyguanylate Kinase (dGMP:ATP) (EC 2.7.4.12, 2.7.4.13, 2.7.4.8), encoded by g.2746.peg.1143 or g.2746.peg.1143. Rhea 12700; KEGG R02090; MetaNetX MNXR97320.
- ATP + dGDP <=> ADP + dGTP in the cytosol. Nucleoside-Diphosphate Kinase (ATP:dGDP) (EC 2.7.4.6), encoded by g.2746.peg.1230. Rhea 27693; KEGG R01857; MetaNetX MNXR96118.
- dGTP + H2O => Deoxyguanosine + triphosphate(5-) in the cytosol. Nucleoside triphosphate tripolyhydrolase (EC 3.1.5.1), encoded by g.2746.peg.1122. MetaNetX MNXR69563.
- ATP + Deoxyguanosine => ADP + dGMP + H+ in the cytosol. ATP:Deoxyguanosine 5-Phosphotransferase (EC 2.7.1.113), encoded by (g.2746.peg.1283 and g.2746.peg.1283) or g.2746.peg.1283. MetaNetX MNXR1527.
- dGMP + H2O => Deoxyguanosine + phosphate in the cytosol. 5-Nucleotidase (dGMP) (EC 3.1.3.5, 3.1.3.89), encoded by g.2746.peg.677 or g.2746.peg.364 or g.2746.peg.220. Rhea 29382; KEGG R01968; MetaNetX MNXR102038.
- AMP + triphosphate(5-) <=> ADP + Diphosphate in the cytosol. adenylate kinase (Inorganic triphosphate) (EC 2.7.4.3), encoded by g.2746.peg.512. MetaNetX MNXR480.
- Reduced thioredoxin + UDP => dUDP + H2O + Oxidized thioredoxin in the cytosol. Ribonucleoside-Diphosphate Reductase (UDP) (EC 1.17.4.1), encoded by g.2746.peg.228 and g.2746.peg.84 and g.2746.peg.513. KEGG R02018; MetaNetX MNXR104066.
- ATP + Reduced thioredoxin => dATP + H2O + Oxidized thioredoxin in the cytosol. ribonucleoside-triphosphate reductase (ATP) (EC 1.17.4.2), encoded by g.2746.peg.191. KEGG R02014; MetaNetX MNXR104070.
- GTP + Reduced thioredoxin => dGTP + H2O + Oxidized thioredoxin in the cytosol. ribonucleoside-triphosphate reductase (GTP) (EC 1.17.4.2), encoded by g.2746.peg.191. KEGG R02020; MetaNetX MNXR104073.
- ATP + H+ + sulfate => 5-adenylyl sulfate(2-) + Diphosphate in the cytosol. Sulfate Adenylyltransferase (EC 2.7.7.4), encoded by 644284.3.1219_13.peg. KEGG R00529; MetaNetX MNXR104240.
- ATP + Thymidine => ADP + dTMP + H+ in the cytosol. Thymidine Kinase (ATP:Thymidine) (EC 2.7.1.145, 2.7.1.21), encoded by g.2746.peg.1158. KEGG R01567; MetaNetX MNXR104885.
- ATP + UMP <=> ADP + UDP in the cytosol. UMP Kinase (EC 2.7.4.14, 2.7.4.22, 2.7.4.4), encoded by 644284.3.peg.584. KEGG R00158; MetaNetX MNXR105118.
- Cytidine + ITP(3-) => CMP + H+ + IDP(3-) in the cytosol. ITPcytidine 5-phosphotransferase (EC 2.7.4.14), encoded by g.2746.peg.1255. MetaNetX MNXR73711.
- ATP + IDP(3-) <=> ADP + ITP(3-) in the cytosol. Nucleoside-Diphosphate Kinase (ATP:IDP) (EC 2.7.4.6), encoded by g.2746.peg.1230. Rhea 30350; KEGG R00722; MetaNetX MNXR101941.
- 2-deoxyadenosine + H2O + H+ => Deoxyinosine + Ammonium in the cytosol. Deoxyadenosine Deaminase (EC 3.5.4.4), encoded by g.2746.peg.246. Rhea 28193; KEGG R02556; MetaNetX MNXR97076.
- ATP + 2-deoxyadenosine => ADP + dAMP(2-) + H+ in the cytosol. Deoxyadenosine Kinase (EC 2.7.1.145, 2.7.1.74, 2.7.1.76), encoded by g.2746.peg.1283 and g.2746.peg.1283. Rhea 23455; KEGG R02089; MetaNetX MNXR97079.
- dAMP(2-) + H2O => 2-deoxyadenosine + phosphate in the cytosol. 5-Nucleotidase (dAMP) (EC 3.1.3.5, 3.1.3.89), encoded by g.2746.peg.220 or g.2746.peg.677 or g.2746.peg.364. Rhea 29374; KEGG R02088; MetaNetX MNXR102036.